A KEGG organism pathway
Organism: Leishmania panamensis (Eukaryotes > Protists > Euglenozoa > Kinetoplasts)
Derived from the reference map by orthology, which does not show that the pathway is active here.
Only part of this genome's gene assignments is listed here.

## Reaction sequence 1 (genes listed for only part of it)
(1) Acetyl-CoA <=> Acetoacetyl-CoA. Reaction R00238.
(2) Acetoacetyl-CoA + Acetyl-CoA => (S)-3-Hydroxy-3-methylglutaryl-CoA. Reaction R01978.
(3) (S)-3-Hydroxy-3-methylglutaryl-CoA => (R)-Mevalonate. (R)-Mevalonate + CoA + 2 NADP+ <=> (S)-3-Hydroxy-3-methylglutaryl-CoA + 2 NADPH + 2 H+ (R02082, EC 1.1.1.34). Catalysed by hydroxymethylglutaryl-CoA reductase (NADPH): HMGR (LPMP_303150).
(4) (R)-Mevalonate => (R)-5-Phosphomevalonate. ATP + (R)-Mevalonate <=> ADP + (R)-5-Phosphomevalonate (R02245, EC 2.7.1.36). Catalysed by mevalonate kinase: LPMP_310540.
(5) (R)-5-Phosphomevalonate => (R)-5-Diphosphomevalonate. ATP + (R)-5-Phosphomevalonate <=> ADP + (R)-5-Diphosphomevalonate (R03245, EC 2.7.4.2). Catalysed by phosphomevalonate kinase: LPMP_151410.
(6) (R)-5-Diphosphomevalonate => Isopentenyl diphosphate. ATP + (R)-5-Diphosphomevalonate <=> ADP + Orthophosphate + Isopentenyl diphosphate + CO2 (R01121, EC 4.1.1.33). Catalysed by diphosphomevalonate decarboxylase: LPMP_180020.
(7) Isopentenyl diphosphate <=> Dimethylallyl diphosphate. Reaction R01123.

## Further reactions
  Dimethylallyl diphosphate + Isopentenyl diphosphate => Geranyl diphosphate. Dimethylallyl diphosphate + Isopentenyl diphosphate <=> Diphosphate + Geranyl diphosphate (R01658, EC 2.5.1.1). Catalysed by farnesyl diphosphate synthase: FPPS (LPMP_221240).
  Geranyl diphosphate + Isopentenyl diphosphate => trans,trans-Farnesyl diphosphate. Geranyl diphosphate + Isopentenyl diphosphate <=> Diphosphate + trans,trans-Farnesyl diphosphate (R02003, EC 2.5.1.10). Catalysed by farnesyl diphosphate synthase: FPPS.
  S-Farnesyl protein => Protein C-terminal S-farnesyl-L-cysteine. S-Farnesyl protein + H2O <=> Protein C-terminal S-farnesyl-L-cysteine + Peptide (R09845, EC 3.4.24.84, 3.4.22.-). Catalysed by intramembrane prenyl-peptidase: LPMP_262660.

The pathway described above: Terpenoid backbone biosynthesis - Leishmania panamensis
KEGG pathway lpan00900
Class: Metabolism > Metabolism of terpenoids and polyketides
